Organism: Mycolicibacterium rutilum. Proteins placed by automatic annotation (unreviewed entries).

Sub-pathway: N(2)-acetyl-L-ornithine from L-glutamate
Step 1 of 4: amino-acid N-acetyltransferase (EC 2.3.1.1); glutamate N-acetyltransferase (EC 2.3.1.35). Genes: argJ (SAMN04489835_4276, A0A1H6L5Z2)
  L-glutamate + acetyl-CoA = N-acetyl-L-glutamate + CoA + H(+) [RHEA:24292]
  N(2)-acetyl-L-ornithine + L-glutamate = N-acetyl-L-glutamate + L-ornithine [RHEA:15349]
Step 2 of 4: acetylglutamate kinase (EC 2.7.2.8). Genes: argB (SAMN04489835_4275, A0A1H6L0T1)
  N-acetyl-L-glutamate + ATP = N-acetyl-L-glutamyl 5-phosphate + ADP [RHEA:14629]
Step 3 of 4: N-acetyl-gamma-glutamyl-phosphate reductase (EC 1.2.1.38). Genes: argC (SAMN04489835_4277, A0A1H6KVE0)
  N-acetyl-L-glutamate 5-semialdehyde + phosphate + NADP(+) = N-acetyl-L-glutamyl 5-phosphate + NADPH + H(+) [RHEA:21588]
Step 4 of 4: acetylornithine transaminase (EC 2.6.1.11). Genes: argD (SAMN04489835_4274, A0A1H6KVC5)
  N(2)-acetyl-L-ornithine + 2-oxoglutarate = N-acetyl-L-glutamate 5-semialdehyde + L-glutamate [RHEA:18049]

Sub-pathway: carbamoyl phosphate from bicarbonate
Step 1 of 1: carbamoyl-phosphate synthase (glutamine-hydrolyzing) (EC 6.3.5.5). Genes: carA (SAMN04489835_4518, A0A1H6L1J1)
  hydrogencarbonate + L-glutamine + 2 ATP + H2O = carbamoyl phosphate + L-glutamate + 2 ADP + phosphate + 2 H(+) [RHEA:18633]
  L-glutamine + H2O = L-glutamate + NH4(+) [RHEA:15889]
Step 1 of 1: carbamoyl-phosphate synthase (glutamine-hydrolyzing) (EC 6.3.5.5); carbamoyl-phosphate synthase (ammonia) (EC 6.3.4.16). Genes: carB (SAMN04489835_4517, A0A1H6L1A0)
  hydrogencarbonate + L-glutamine + 2 ATP + H2O = carbamoyl phosphate + L-glutamate + 2 ADP + phosphate + 2 H(+) [RHEA:18633]
  hydrogencarbonate + NH4(+) + 2 ATP = carbamoyl phosphate + 2 ADP + phosphate + 2 H(+) [RHEA:18029]

Sub-pathway: L-arginine from L-ornithine and carbamoyl phosphate
Step 2 of 3: argininosuccinate synthase (EC 6.3.4.5). Genes: argG (SAMN04489835_4271, A0A1H6KV98)
  L-citrulline + L-aspartate + ATP = 2-(N(omega)-L-arginino)succinate + AMP + diphosphate + H(+) [RHEA:10932]
Step 3 of 3: argininosuccinate lyase (EC 4.3.2.1). Genes: argH (SAMN04489835_4270, A0A1H6L619)
  2-(N(omega)-L-arginino)succinate = fumarate + L-arginine [RHEA:24020]

Not placed at a step:
Other members. Genes: argR (SAMN04489835_4272, A0A1H6L3E0)

Pathway: L-arginine biosynthesis (amino-acid biosynthesis) in Mycolicibacterium rutilum.
